Organism: Nicotiana attenuata. Proteins placed by automatic annotation (unreviewed entries).

Sub-pathway: putrescine from L-ornithine
Step 1 of 1: ornithine decarboxylase (EC 4.1.1.17). Genes: DCOR (A4A49_05809, A0A1J6ITS2), ODC (A4A49_34686, A0A314KUM9)
  L-ornithine + H(+) = putrescine + CO2 [RHEA:22964]

Pathway: putrescine biosynthesis via L-ornithine pathway (amine and polyamine biosynthesis) in Nicotiana attenuata.
